Organism: Plantactinospora BB1, genome GCF_003030385.1 (Actinomycetota); 19 of 24 orthologous groups of one pathway present.

- CysG, Uroporphyrinogen-III C-methyltransferase (COG0007; EC 2.1.1.107): C6W10_RS08910 (WP_107257660.1, 526 aa), C6W10_RS35410 (WP_234361534.1, 514 aa)
- CobF, Precorrin-2 methylase (COG2243; EC 2.1.1.130): C6W10_RS04885 (WP_107256904.1, 550 aa), C6W10_RS04935 (WP_107256920.1, 253 aa)
- CobJ, Precorrin-3B methylase (COG1010; EC 2.1.1.131): C6W10_RS04885 (WP_107256904.1, 550 aa)
- CobM, Precorrin-4 methylase (COG2875; EC 2.1.1.133;EC 2.1.1.271): C6W10_RS04930 (WP_107256918.1, 250 aa)
- CobK, Precorrin-6x reductase (COG2099; EC 1.3.1.54): C6W10_RS04880 (WP_107256902.1, 250 aa)
- CobL, Precorrin-6B methylase 1 (COG2241; EC 2.1.1.132): C6W10_RS04925 (WP_107256916.1, 437 aa)
- CobL, Precorrin-6B methylase 2 (COG2242; EC 2.1.1.132): C6W10_RS04925 (WP_107256916.1, 437 aa), C6W10_RS05135 (WP_159079248.1, 296 aa), C6W10_RS27495 (WP_107261782.1, 210 aa)
- CobH, Precorrin-8X methylmutase CbiC/CobH (COG2082; EC 5.4.99.61): C6W10_RS04890 (WP_107256906.1, 209 aa)
- CobB, Cobyrinic acid a,c-diamide synthase (COG1797; EC 6.3.5.9;EC6.3.5.11): C6W10_RS04910 (WP_199853868.1, 512 aa), C6W10_RS35385 (WP_107263332.1, 756 aa)
- CobN, Cobalamin biosynthesis protein CobN, Mg-chelatase (COG1429; EC 6.6.1.2): C6W10_RS04900 (WP_107256909.1, 1245 aa)
- BtuR, ATP:corrinoid adenosyltransferase (COG2109; EC 2.5.1.17): C6W10_RS04915 (WP_107263668.1, 204 aa)
- PduO, Cob(II)alamin adenosyltransferase (COG2096; EC 2.5.1.17): C6W10_RS21665 (WP_107260007.1, 186 aa), C6W10_RS23060 (WP_107264206.1, 190 aa)
- CobQ, Cobyric acid synthase (COG1492; EC 6.3.5.10): C6W10_RS22075 (WP_107264181.1, 582 aa)
- CbiB, Cobalamin biosynthesis protein CobD/CbiB (COG1270; EC 6.3.1.10): C6W10_RS22080 (WP_234361379.1, 368 aa)
- CobU, Adenosyl cobinamide kinase/adenosyl cobinamide phosphate guanylyltransferase (COG2087; EC 2.7.7.62;EC 2.7.1.156): C6W10_RS26965 (WP_107261614.1, 748 aa)
- CobS, Cobalamin synthase CobS (adenosylcobinamide-GDP ribazoletransferase) (COG0368; EC 2.7.8.26): C6W10_RS26970 (WP_107261616.1, 260 aa)
- SirB, Sirohydrochlorin ferrochelatase (COG2138; EC 4.99.1.3): C6W10_RS10745 (WP_234361893.1, 286 aa)
- CobT, NaMN:DMB phosphoribosyltransferase (COG2038; EC 2.4.2.21): C6W10_RS26965 (WP_107261614.1, 748 aa), C6W10_RS35405 (WP_107263336.1, 360 aa)
- CbiZ, Adenosylcobinamide hydrolase (COG1865; EC 3.5.1.90): C6W10_RS07105 (WP_107257358.1, 241 aa)
Not found in this genome: CobT2 (COG4547), CobY (COG2266), CbiK (COG4822), CbiG (COG2073), CbiD (COG1903)

Pathway or system: Cobalamine/B12 biosynthesis.
